MapMan bin: Cell wall organisation > callose
Species: Amborella trichopoda
Database: MapMan bin assignment (PLAZA 5.0)
Identifier: 21.7
Parent bin: Cell wall organisation
Child terms with annotated genes: Cell wall organisation > callose > callose synthase (7); Cell wall organisation > callose > regulatory beta-1,3 glucanase (pdBG) (3); Cell wall organisation > callose > regulatory beta-1,3 glucanase (BG_ppap) (1)

Cell wall organisation > callose > callose synthase (7):
ATR0057G083, ATR0184G033, ATR0568G101, ATR0585G147, ATR0730G113, ATR0807G012, ATR0807G055

Cell wall organisation > callose > regulatory beta-1,3 glucanase (pdBG) (3):
- ATR0737G121
- ATR0794G031
- ATR0753G114

Cell wall organisation > callose > regulatory beta-1,3 glucanase (BG_ppap) (1):
ATR0304G018
